# DNA damage response > nucleotide excision repair (NER) > multi-functional TFIIh complex > CAK kinase module > regulatory subunit CYCH

Organism: Marchantia polymorpha
Source: MapMan bin assignment (MapMan store resource 538)

Genes assigned to this bin (2):
- mapoly0001s0195
- mapoly0138s0006

Identifier: 14.6.3.1.3
Parent bin: DNA damage response > nucleotide excision repair (NER) > multi-functional TFIIh complex > CAK kinase module
